Carbohydrate-active enzymes of one genome, by CAZy family (locus or protein name [GenBank protein]).
Glycoside Hydrolases (GH) in 71 proteins; GlycosylTransferases (GT) in 54 proteins; Polysaccharide Lyases (PL) in 5 proteins; Carbohydrate Esterases (CE) in 9 proteins; Carbohydrate-Binding Modules (CBM) in 17 proteins

GH2 (1): MCERE19_00336 [CAN1495719.1]
GH3 (4): MCERE19_01988 [CAN1546908.1]; MCERE19_00365 [CAN1496680.1]; MCERE19_01553 [CAN1535911.1]; MCERE19_00624 [CAN1505583.1]
GH5 (1): MCERE19_02873 [CAN1565325.1]
GH5+CBM4 (1): MCERE19_00226 [CAN1492006.1]
GH10 (1): MCERE19_00446 [CAN1499519.1]
GH13 (5): MCERE19_03090 [CAN1569265.1]; MCERE19_02343 [CAN1555109.1]; MCERE19_02342 [CAN1555088.1]; MCERE19_02547 [CAN1559172.1]; MCERE19_02548 [CAN1559192.1]
GH16 (3): MCERE19_01401 [CAN1531622.1]; MCERE19_01556 [CAN1535997.1]; MCERE19_01565 [CAN1536234.1]
GH18 (1): MCERE19_02536 [CAN1558945.1]
GH19 (1): MCERE19_01614 [CAN1537589.1]
GH20 (3): MCERE19_02612 [CAN1560505.1]; MCERE19_00163 [CAN1489833.1]; MCERE19_04031 [CAN1576890.1]
GH23+CBM50+CBM50 (1): MCERE19_01524 [CAN1535025.1]
GH23+CBM50+CBM50+CBM50 (1): MCERE19_04207 [CAN1577794.1]
GH24 (1): MCERE19_02218 [CAN1552324.1]
GH25 (3): MCERE19_02611 [CAN1560485.1]; MCERE19_01072 [CAN1520977.1]; MCERE19_00993 [CAN1518271.1]
GH26 (1): MCERE19_01885 [CAN1544544.1]
GH29 (3): MCERE19_02608 [CAN1560424.1]; MCERE19_00250 [CAN1492825.1]; MCERE19_00215 [CAN1491616.1]
GH30 (3): MCERE19_00997 [CAN1518416.1]; MCERE19_01372 [CAN1530788.1]; MCERE19_03133 [CAN1569879.1]
GH32 (1): MCERE19_03109 [CAN1569543.1]
GH33 (3): MCERE19_04151 (fragment) [CAN1577528.1]; MCERE19_04265 [CAN1578075.1]; MCERE19_00581 [CAN1504128.1]
GH37 (1): MCERE19_03331 [CAN1572299.1]
GH39 (1): MCERE19_02008 [CAN1547379.1]
GH43 (2): MCERE19_00444 [CAN1499450.1]; MCERE19_03477 [CAN1573644.1]
GH43+CBM91 (2): MCERE19_02677 (fragment) [CAN1561770.1]; MCERE19_02676 [CAN1561751.1]
GH51 (1): MCERE19_02680 [CAN1561826.1]
GH53 (1): MCERE19_02543 [CAN1559091.1]
GH65 (1): MCERE19_02340 [CAN1555045.1]
GH67 (1): MCERE19_00300 [CAN1494486.1]
GH88 (1): MCERE19_00197 [CAN1491019.1]
GH95 (4): MCERE19_00216 [CAN1491652.1]; MCERE19_02675 [CAN1561732.1]; MCERE19_03129 [CAN1569826.1]; MCERE19_00214 [CAN1491579.1]
GH106 (2): MCERE19_01909 [CAN1545117.1]; MCERE19_01334 [CAN1529619.1]
GH109 (2): MCERE19_00508 [CAN1501663.1]; MCERE19_02939 [CAN1566597.1]
GH113 (1): MCERE19_00583 [CAN1504196.1]
GH116 (1): MCERE19_01844 [CAN1543511.1]
GH125 (1): MCERE19_01922 [CAN1545341.1]
GH127 (1): MCERE19_02672 [CAN1561675.1]
GH130 (3): MCERE19_01877 [CAN1544341.1]; MCERE19_01644 [CAN1538399.1]; MCERE19_01736 [CAN1540798.1]
GH140 (1): MCERE19_03183 [CAN1570601.1]
GH144 (1): MCERE19_01552 [CAN1535883.1]
GH171 (1): MCERE19_03923 [CAN1576326.1]
GH177 (1): MCERE19_00825 [CAN1512394.1]
GHnc (2): MCERE19_04079 [CAN1577125.1]; MCERE19_03315 [CAN1572142.1]
GT1 (1): MCERE19_03189 [CAN1570687.1]
GT2 (26): MCERE19_00982 [CAN1517890.1]; MCERE19_01491 [CAN1534093.1]; MCERE19_02364 [CAN1555600.1]; MCERE19_04301 [CAN1578247.1]; MCERE19_03278 [CAN1571735.1]; MCERE19_03906 [CAN1576214.1]; MCERE19_04095 [CAN1577229.1]; MCERE19_03583 [CAN1574425.1]; MCERE19_00739 [CAN1509538.1]; MCERE19_02393 [CAN1556173.1]; MCERE19_02347 [CAN1555193.1]; MCERE19_03360 [CAN1572578.1]; MCERE19_02959 [CAN1566948.1]; MCERE19_02411 [CAN1556541.1]; MCERE19_00017 [CAN1484882.1]; MCERE19_00737 [CAN1509470.1]; MCERE19_02423 [CAN1556779.1]; MCERE19_03696 [CAN1575080.1]; MCERE19_01786 [CAN1542044.1]; MCERE19_00208 [CAN1491399.1]; MCERE19_04096 [CAN1577234.1]; MCERE19_00783 [CAN1511008.1]; MCERE19_02392 [CAN1556151.1]; MCERE19_04189 [CAN1577709.1]; MCERE19_02348 [CAN1555213.1]; MCERE19_02394 [CAN1556195.1]
GT3 (1): MCERE19_02725 [CAN1562651.1]
GT4 (5): MCERE19_03903 [CAN1576199.1]; MCERE19_02331 [CAN1554851.1]; MCERE19_02332 [CAN1554873.1]; MCERE19_04243 [CAN1577986.1]; MCERE19_01029 [CAN1519487.1]
GT5 (1): MCERE19_01808 (fragment) [CAN1542632.1]
GT9 (1): MCERE19_00789 [CAN1511202.1]
GT19 (1): MCERE19_04119 [CAN1577345.1]
GT26 (1): MCERE19_02406 [CAN1556439.1]
GT28 (1): MCERE19_02575 [CAN1559738.1]
GT30 (1): MCERE19_04092 [CAN1577214.1]
GT35 (1): MCERE19_00891 [CAN1514718.1]
GT51 (3): MCERE19_04125 [CAN1577374.1]; MCERE19_00654 [CAN1506628.1]; MCERE19_03371 [CAN1572686.1]
GT56 (1): MCERE19_03913 (fragment) [CAN1576249.1]
GT119 (2): MCERE19_00832 [CAN1512641.1]; MCERE19_02574 [CAN1559718.1]
GTnc (8): MCERE19_01031 [CAN1519555.1]; MCERE19_03907 [CAN1576219.1]; MCERE19_04300 [CAN1578243.1]; MCERE19_02410 [CAN1556521.1]; MCERE19_04112 [CAN1577314.1]; MCERE19_03952 [CAN1576470.1]; MCERE19_01643 [CAN1538371.1]; MCERE19_04113 [CAN1577319.1]
PL8 (1): MCERE19_01846 [CAN1543563.1]
PL33 (1): MCERE19_01834 [CAN1543266.1]
PL35 (1): MCERE19_01837 [CAN1543344.1]
PL38 (1): MCERE19_01969 [CAN1546466.1]
PL42 (1): MCERE19_01833 [CAN1543241.1]
CE7 (1): MCERE19_03141 [CAN1569989.1]
CE9 (2): MCERE19_01379 [CAN1531001.1]; MCERE19_02645 [CAN1561141.1]
CE11 (1): MCERE19_03782 [CAN1575579.1]
CE12 (1): MCERE19_03466 [CAN1573559.1]
CE14 (1): MCERE19_03905 [CAN1576209.1]
CE15 (1): MCERE19_01836 [CAN1543319.1]
CE19 (1): MCERE19_03459 [CAN1573505.1]
CE20 (1): MCERE19_03001 [CAN1567759.1]
CBM6 (3): MCERE19_00442 [CAN1499381.1]; MCERE19_02838 [CAN1564697.1]; MCERE19_00791 [CAN1511270.1]
CBM38 (1): MCERE19_02656 [CAN1561357.1]
CBM48 (1): MCERE19_02678 [CAN1561788.1]
CBM48+GH13 (1): MCERE19_01236 [CAN1526504.1]
CBM50 (2): MCERE19_03904 [CAN1576204.1]; MCERE19_01042 [CAN1519936.1]
CBM50+CBM50 (1): MCERE19_00996 [CAN1518379.1]
CBM51 (2): MCERE19_03080 [CAN1569091.1]; MCERE19_00504 [CAN1501525.1]
CBMnc+CBMnc (1): MCERE19_02542 [CAN1559069.1]

The entry described above is Spirosomataceae bacterium isolate RE-19.